guanine and guanosine salvage in Paragemmobacter aquarius
Subsystem of Gemmobacter-aquarius (paromita98/RECONSTRUCTION-OF-GENOME-SCALE-METABOLIC-MODEL), a genome-scale metabolic model of Paragemmobacter aquarius. It holds 18 reactions and 4 genes.

- Phosphate + Adenosine ⇌ Adenine + Ribose 1-phosphate in the cytosol. Adenosine:phosphate alpha-D-ribosyltransferase (EC 2.4.2.1), encoded by NZ_CP028918_1_2702678_2703361.
- Adenine + PRPP → PPi + H+ + AMP in the cytosol. AMP:diphosphate phospho-D-ribosyltransferase (EC 2.4.2.7), encoded by NZ_CP028918_1_2395197_2395736.
- Phosphate + Deoxyadenosine ⇌ Adenine + deoxyribose-1-phosphate in the cytosol. Deoxyadenosine:orthophosphate ribosyltransferase (EC 2.4.2.1), encoded by NZ_CP028918_1_2702678_2703361.
- Phosphate + Deoxyguanosine ⇌ Guanine + deoxyribose-1-phosphate in the cytosol. Deoxyguanosine:orthophosphate ribosyltransferase (EC 2.4.2.2, 2.4.2.4), encoded by NZ_CP028918_1_2702678_2703361 or NZ_CP028918_1_2768759_2767578.
- PRPP + Guanine → PPi + H+ + GMP in the cytosol. GMP:diphosphate 5-phospho-alpha-D-ribosyltransferase (EC 2.4.2.22), encoded by NZ_CP028918_1_1544379_1543876 or NZ_CP028918_1_2395197_2395736.
- Phosphate + Guanosine ⇌ Ribose 1-phosphate + Guanine in the cytosol. guanosine:phosphate alpha-D-ribosyltransferase (EC 2.4.2.1), encoded by NZ_CP028918_1_2702678_2703361.
- Phosphate + Inosine ⇌ Ribose 1-phosphate + HYXN in the cytosol. inosine:phosphate alpha-D-ribosyltransferase (EC 2.4.2.1), encoded by NZ_CP028918_1_2702678_2703361.
- PRPP + HYXN → PPi + H+ + IMP in the cytosol. IMP:diphosphate phospho-D-ribosyltransferase (EC 2.4.2.8), no gene assigned.
- Phosphate + Deoxyinosine ⇌ HYXN + deoxyribose-1-phosphate in the cytosol. Deoxyinosine:orthophosphate ribosyltransferase (EC 2.4.2.2, 2.4.2.4), encoded by NZ_CP028918_1_2702678_2703361 or NZ_CP028918_1_2768759_2767578.
- Phosphate + Deoxyuridine ⇌ Uracil + deoxyribose-1-phosphate in the cytosol. deoxyuridine:orthophosphate 2-deoxy-D-ribosyltransferase (EC 2.4.2.2, 2.4.2.4), encoded by NZ_CP028918_1_2702678_2703361 or NZ_CP028918_1_2768759_2767578.
- Phosphate + Nebularine ⇌ Ribose 1-phosphate + Purine in the cytosol. purine-nucleoside:phosphate ribosyltransferase (EC 2.4.2.1), encoded by NZ_CP028918_1_2702678_2703361.
- Phosphate + N-Ribosylnicotinamide → H+ + Ribose 1-phosphate + Nicotinamide in the cytosol. N-Ribosylnicotinamide:orthophosphate ribosyltransferase (EC 2.4.2.1), encoded by NZ_CP028918_1_2702678_2703361.
- Phosphate + Nicotinate D-ribonucleoside → H+ + Ribose 1-phosphate + Niacin in the cytosol. Nicotinate D-ribonucleoside:orthophosphate ribosyltransferase (EC 2.4.2.1), encoded by NZ_CP028918_1_2702678_2703361.
- Phosphate + Xanthosine → Ribose 1-phosphate + XAN in the cytosol. Xanthosine:orthophosphate ribosyltransferase (EC 2.4.2.1), encoded by NZ_CP028918_1_2702678_2703361.
- PRPP + XAN → PPi + H+ + XMP in the cytosol. XMP:pyrophosphate phosphoribosyltransferase (EC 2.4.2.22), encoded by NZ_CP028918_1_1544379_1543876.
- PRPP + Mercaptopurine ⇌ PPi + 6-Thioinosine 5'-monophosphate in the cytosol. 6-thioinosine 5'-monophosphate:diphosphate phospho-D-ribosyltransferase (EC 2.4.2.8), no gene assigned.
- PRPP + 6-Methylmercaptopurine → PPi + 6-Methylthioinosine-5'-monophosphate in the cytosol. 6-methylthiopurine 5'-monophosphate ribonucleotide:diphosphate phospho-D-ribosyltransferase (EC 2.4.2.8), no gene assigned.
- PRPP + Thioguanine ⇌ PPi + 6-Thioguanosine monophosphate in the cytosol. 6-thioguanosine monophosphate:diphosphate phospho-D-ribosyltransferase (EC 2.4.2.8), no gene assigned.